7,8-dihydroneopterin triphosphate biosynthesis in Bifidobacterium callimiconis

Class: Cofactor biosynthesis. Proteins placed by automatic annotation (unreviewed entries).

Sub-pathway: 7,8-dihydroneopterin triphosphate from GTP
Step 1 of 1: GTP cyclohydrolase I (EC 3.5.4.16). Genes: folE (D2E23_2174, A0A430F8D0)
  GTP + H2O = 7,8-dihydroneopterin 3'-triphosphate + formate + H(+) [RHEA:17473]
